Exchange/demand reaction in Staphylococcus haemolyticus R1P1
Subsystem of AGORA2 Staphylococcus haemolyticus R1P1, a genome-scale metabolic model of Staphylococcus haemolyticus R1P1, version 2.01. It holds 487 reactions and 120 genes.

1. Demand for ATP, Cytosolic
   ATP + H2O => ADP + H+ + phosphate  (cytosol)

2. DNA replication
   => DNA replication  (cytosol)
   Genes: O5S_RS0104860 and O5S_RS0106845 and O5S_RS0111575 and O5S_RS0103650 and O5S_RS0105920 and O5S_RS0103560 and O5S_RS0106605 and (O5S_RS0106850 or EQ029_RS06655) and (WP_016931212.1 or ssb or O5S_RS0105190 or O5S_RS0108595) and O5S_RS0109490 and unknown gene and O5S_RS0102000 and O5S_RS0105915 and unknown gene and O5S_RS0104865 and (WP_016930930.1 or O5S_RS0104845) and (dnaG or O5S_RS0107185) and O5S_RS0106600 and O5S_RS0101810 and O5S_RS0109245 and unknown gene and (O5S_RS0104840 or gyrA) and O5S_RS0101890

3. Protein biosynthesis
   => Protein biosynthesis  (cytosol)
   Genes: O5S_RS0107765 and O5S_RS0105900 and O5S_RS0107755 and O5S_RS0107810 and O5S_RS0103800 and O5S_RS0103480 and O5S_RS0104870 and O5S_RS0101780 and O5S_RS0107840 and O5S_RS0101945 and O5S_RS0110480 and O5S_RS0101695 and O5S_RS0107800 and (fmt or O5S_RS0101985) and O5S_RS0109160 and unknown genes and O5S_RS0109460 and O5S_RS0102295 and O5S_RS0110140 and (O5S_RS0103655 or O5S_RS0100095) and O5S_RS0107760 and O5S_RS0107745 and O5S_RS0107835 and O5S_RS0110490 and O5S_RS0107715 and O5S_RS0102285 and O5S_RS0105185 and (O5S_RS0107130 or O5S_RS0106505) and O5S_RS0107790 and O5S_RS0103790 and O5S_RS0109325 and O5S_RS0110155 and O5S_RS0103670 and O5S_RS0107720 and (tilS or O5S_RS0109365) and O5S_RS0108710 and O5S_RS0110305 and O5S_RS0101855 and O5S_RS0105890 and O5S_RS0103675 and O5S_RS0107830 and O5S_RS0110185 and O5S_RS0107825 and O5S_RS0103425 and O5S_RS0110180 and O5S_RS0104225 and O5S_RS0107805 and O5S_RS0103870 and O5S_RS0107750 and O5S_RS0107250 and O5S_RS0103875 and O5S_RS0107670 and O5S_RS0107785 and O5S_RS0102280 and O5S_RS0107700 and O5S_RS0103925 and O5S_RS0103745 and unknown gene and O5S_RS0107775 and O5S_RS0104800 and O5S_RS0107795 and O5S_RS0102100 and O5S_RS0110150 and O5S_RS0107300 and O5S_RS0107780 and O5S_RS0105195 and O5S_RS0107675 and O5S_RS0110440 and O5S_RS0107740 and O5S_RS0104830 and O5S_RS0107815 and O5S_RS0107710 and O5S_RS0105895 and (O5S_RS0106510 or O5S_RS0107770) and O5S_RS0101870 and O5S_RS0107820

4. RNA transcription
   => RNA transcription  (cytosol)
   Genes: O5S_RS0101860 and (EQ029_RS11065 or O5S_RS0101895) and O5S_RS0104770 and O5S_RS0104775 and O5S_RS0109175 and unknown genes and (O5S_RS0101000 or O5S_RS0101730) and O5S_RS0110165 and O5S_RS0110170 and (O5S_RS0104875 or WP_016930934.1) and O5S_RS0107705 and O5S_RS0107180

Boundary reactions, cytosol, leaves the system: 4-Hydroxy-benzyl alcohol; 5-deoxyribose; Sodium; Biotin; 5-Deoxyadenosine; teichuronic acid (GlcA + GalNac, 45 repeating unit); [ThiS protein].

Boundary reactions, cytosol, both ways: 4,5-dihydroxy-2,3-pentanedione; Produced biomass; Peptidoglycan polymer (n-1 subunits); Sulfur; Thiocarboxy-[ThiS protein].

Boundary reactions, extracellular space, both ways: 1,2-Diacyl-sn-glycerol (dioctadecanoyl, n-C18:0); 1-hydroxy S-ibuprofen; 1-hydroxy S-ibuprofen-glucuronide; 1-OH-midazolam-glucuronide; 1-OH-midazolam; 2-hydroxy-atorvastatin-acid / ortho-hydroxy-atorvastatin acid; 2-hydroxy-atorvastatin-acyl-glucuronide; 2-hydroxy-atorvastatin-lactone / ortho-hydroxy-atorvastatin lactone; 2-hydroxy-atorvastatin-lactone-glucuronide; 2-hydroxy-S-ibuprofen; 2-hydroxy S-ibuprofen-glucuronide; 2-Oxobutanoate; 2-Hydroxycarbamazepine; 2-Hydroxy Carbamazepine Glucuronide; 2-Hydroxymetronidazole; 2-Hydroxymetronidazole Glucuronide; 3-hydroxy S-ibuprofen; 3-hydroxy S-ibuprofen-glucuronide; 3-methoxy-acetaminophen; 3-Hydroxycarbamazepine; 3-Hydroxy Carbamazepine Glucuronide; 3-Hydroxydesloratadine; 3-Hydroxydesloratadine Glucuronide; 3-Hydroxy N-Desethylamiodarone (3-Hydroxy_MDEA) (M8); 3-Hydroxy N-Desethylamiodarone Glucuronide (3-Hydroxy_MDEA_Glc) (M15); 3-Hydroxymorphinan; 3-Hydroxymorphinan O-Glucuronide; 4-Dehydroxytempol; 4-Dehydroxytempol 1-O-Glucuronide; 4-OH-midazolam-glucuronide; 4-Hydroxydiclofenac; 4-Hydroxydiclofenac Glucuronide; 4-Hydroxybenzyl Ketoprofen; 4-Hydroxybenzyl Ketoprofen Glucuronide; 4-Hydroxy Levamisole (M1); 4-Hydroxy Levamisole Glucuronide; 4-Hydroxymethamphetamine; 4-Hydroxymethamphetamine Glucuronide; 4-Hydroxypropanolol; 4-Hydroxypropranolol Glucuronide; 4-Hydroxytriazolam; 4-Hydroxy Triazolam Glucuronide; 4-Hydroxyvoriconazole; 4-Hydroxyvoriconazole Glucuronide; 4-OH-midazolam; 5-Aminosalicylic Acid (Mesalamine); 5-Hydroxy-Sulfapyridine; 5-Hydroxy-Sulfapyridine-O-Glucuronide; 5-hydroxy-fluvastatin; 5-hydroxy-fluvastatin-glucuronide; 6-beta-OH-gliclazide; 6-beta-OH-gliclazide-glucuronide; 6-hydroxy-fluvastatin; 6-hydroxy-fluvastatin-glucuronide; 7-beta-OH-gliclazide; 7-beta-OH-gliclazide-glucuronide; 7-hydroxy-Efavirenz; 7-hydroxy-Efavirenz Glucuronide; 8,14-Dihydroxyefavirenz; 8,14-Dihydroxyefavirenz Glucuronide; 8-hydroxy-Efavirenz; 8-hydroxy-Efavirenz Glucuronide; chenodeoxycholate; N-Hydroxylated Phenacetin; N-Hydroxylated Phenacetin Glucuronide; R-6-Hydroxywarfarin; R-6-Hydroxywarfarin Glucuronate; R-7-Hydroxywarfarin; R-7-Hydroxy Warfarin Glucuronate; R-8-Hydroxywarfarin; R-8-Hydroxywarfarin Glucuronate; S-4-Hydroxywarfarin; S-4-Hydroxywarfarin Glucuronate; S-6-Hydroxywarfarin; S-6-Hydroxywarfarin Glucuronate; Acetate; N-Acetyl-5-Aminosalicylic Acid; Acetyl 4-Aminobenzoylglycine; Acetyl 4-Aminobenzoylglycine Glucuronide; N-acetyl-D-glucosamine; N-Acetylisoniazid; acetaminophen/ paracetamol; Acetaminophen Glucuronide; Acetaminophen glucuronide; N-acetylneuraminate; (R)-Acetoin; Adenosine; Adenosylcobalamin; 2-Oxoglutarate; D-alanine; L-alanine; L-alanyl-L-aspartate; L-alanyl-L-glutamine; L-alanyl-L-glutamate; L-alanylglycine; L-alanyl-L-histidine; L-alanyl-L-leucine; L-alanyl-L-threonine; Allantoin; 4-Hydroxyalprazolam; 4-Hydroxyalprazolam Glucuronide; Alpha-Hydroxyalprazolam; Alpha-Hydroxyalprazolam Glucuronide; Desmethylalfentanil (AM14); Desmethylalfentanil Glucuronide (AM14 Glucuronide); AM1c (cyclosporine); AM1c-glucuronide (cyclosporine); N-(4-Hydroxyphenyl)Propanamide (AM5); N-(4-Hydroxyphenyl)Propanamide Glucuronide (AM5 Glucuronide); Desmethylnoralfentanil (AM6); Desmethylnoralfentanil Glucuronide (AM6 Glucuronide); Amiodarone; Carboxylamiodarone (M12); Carboxylamiodarone Glucuronide (M19); Amiodarone Glucuronide (M16); 4-Aminobenzoylglycine; 4-Aminobenzoylglycine Glucuronide; Oxidation Product Of M3 M6; Amantadine M6 Glucuronide; Arbutin; L-arginine; Arsenobetaine; L-asparagine; arsenite; arsenate; L-aspartate; atorvastatin-acid; atorvastatin-acyl-glucuronide / G2; atorvastatin-ether-glucuronide -G1; atorvastatin-lactone; atorvastatin-lactone-ether-glucuronide / G3; (Bis-(P-Hydroxyphenyl)-Pyridyl-2-Methane; Bis-(P-Hydroxy-Phenyl)-Pyridyl-2-Methane Glucuronide; BILR 355; BILR M10; BILR M12; BILR M14; BILR M15; BILR M16; BILR M7; Bosentan; Bosentan Glucuronide; Biotin; benzoate; Benzoic Acid Glucuronide; Benzamide; calcium(2+); S-carboxy ibuprofen; S-carboxy ibuprofen glucuronide; Carbamazepine.

Boundary reactions, extracellular space, both ways: Carbamazepine Glucuronide; Cadmium; CD6168; CD6168 Glucuronide; cellobiose; L-cysteinylglycine; Chloramphenicol; Chloramphenicol 3-Glucuronide; Choline; Cholate; Choline sulfate; Citrate; Chloride; Celecoxib; Carboxycelecoxib; Carboxycelecoxib Glucuronide; Celecoxib Glucuronide; Clopidogrel Carboxylic Acid; Clopidogrel Acyl-Beta-D-Glucuronide; Carbon dioxide; Co2+; L-Carnitine; cerivastatin-M1; cerivastatin-M23; cytosine; crotonobetaine; Cu2+; cerivastatin-M1-glucuronide; cerivastatin-M23-glucuronide; Cytidine; Deaminated Amiodarone (M5); Deaminated Amiodarone Glucuronide (M14); 2-deoxyadenosine; Diclofenac; Diclofenac Acyl Glucuronide; deoxycholic acid; Deoxycytidine; Di-N-Desethylamiodarone (DDEA); Di-N-Desethylamiodarone Glucuronide Conjugate (DDEA_Glc); Desmethylastemizole; Desmethylastemozole Glucuronide; Dextrin; Gemcitabine; 2,2-Difluorodeoxyuridine; glycochenodeoxycholate; Deoxyguanosine; Digoxin; Digoxin 16-Glucuronide; Deoxyinosine; Deleobuvir; Deleobuvir Glucuronide; 5-O-Desmethyl Donepezil; 6-O-Desmethyldonepezil; Donepezil Metabolite M11; Donepezil Metabolite M12; Donepezil Metabolite M13; Donepezil Metabolite M14; Donepezil Metabolite M9; Etravarine Dihydroxylated (M4, M5, M6); Etravarine Dihydroxylated Glucuronide; Dihydroxyvoriconazole; Dihydroxyvoriconazole Glucuronide; 2-deoxy-D-ribose; Deoxyuridine; Dextrorphan; Dextrorphan O-Glucuronide; Efavirenz; Efavirenz Glucuronide; Eltrombopag; Eltrombopag Glucuronide (M2); Eltrombopag M3 (Glucuronide Conjugate); Eltrombopag M4 (Glucuronide Conjugate); Estradiol c; Estriol c; Estrone cytosol; Ezetimibe; Ezetimibe Glucuronide; Fe2+; Fe3+; Ferrichrome; Formate; D-Fructose; fluvastatin; fluvstatin-glucuronide; des-isopropyl-dihydro-fluvastatin-tetranor; des-isopropyl-dihydro-fluvastatin-tetranor-glucuronide; galactitol; D-Glucosamine; gamma-butyrobetaine; glycolaldehyde; glycocholate; glucuronide-conjugate of 3-methoxy-acetaminophen; D-glucose; D-gluconate; D-glucuronate; L-glutamine; Galantamine; Galantamine Glucuronide; L-glutamate; Glycine; Glycyl-L-asparagine; Glycyl-L-aspartate; glycine betaine; Glycerol; Gly-Cys; Glycyl-L-glutamine; Glycyl-L-glutamate; Glycylleucine; Glycyl-L-methionine; Glycylphenylalanine; Glycylproline; Glycyl-L-tyrosine; Gemfibrozil; Gemfibrozil 1-O-Beta-Glucuronide; Gemfibrozil M1 (4-Ring Hydroxylated Metabolite); Gemfibrozil M2 (Benzyl Alcohol Metabolite); Gemfibrozil M3 (Benzoic Acid Metabolite); M3 Glucuronide; M2 Glucuronide; M1 Glucuronide; glucuronide-thiomethyl-acetaminophen conjugate; proton; Water; Hg2+; L-histidine; Hesperetin; Hesperetin 3,7-Diglucuronide; Hesperetin 3-O-Glucuronide (Aglycone Of Hesperidin); Hesperetin 3-O-Sulfate; Hesperetin 3-O-Glucuronide 7-Sulfate; Hesperetin 7-O-Glucuronide (Aglycone Of Hesperidin); Hesperetin 7-O-Sulfate; Hesperetin 7-O-Glucuronide 3-Sulfate; ibuprofen-S; ibuprofen acyl glucuronide; L-isoleucine; Indomethacin; Indomethacin Glucuronide; Inosine; Indinavir; Indanyl Glucuronide M1; Isoniazid; Isosorbide 5-Mononitrate; Isosorbide 5-Mononitrate 2-Beta-D-Glucuronide; potassium; Ketoprofen (2-(3-Benzoylphenyl)Propionic Acid); Ketoprofen Glucuronide; D-lactate; L-lactate; Lactose.

Boundary reactions, extracellular space, both ways: L-leucine; Losartan-E3174/ losartan-M6; Losartan; Losartan-N1-glucuronide; Losartan-M4 (glucuronide derivative); Losartan-N2-glucuronide / Losartan-M7; L-lysine; L-malate; Maltose; D-Mannose; Midazolam; Midazolam Glucuronide; Midazolam-Glucuronide; D-Methionine; L-methionine; L-methionyl-L-alanine; L-methionine-R-sulfoxide; L-Methionine Sulfoxide; magnesium; Misonidazole; Misonidazole Glucuronide; Mn2+; D-Mannitol; Menaquinone 7; Menaquinone 8; Morphine; Morphine 3-Glucuronide; Morphine 6-Glucuronide; Metronidazole; Metronidazole Beta-D-Glucuronide; Sodium; Ammonium; NMN; Nitrite; Nitrate; Nisoldipine (M5); Nisoldipine (M5) Glucuronide; Norverapamil; Norverapamil Glucuronide; O2; O-Desmethylepigalantamine; O-Desmethylepigalantamine Glucuronide; O-Desmethylgalantamine; O-Desmethylgalantamine Glucuronide; Etravarine Monohydroxylated (M1, M2, M3); Etravarine Monohydroxylated Glucuronide (M7); P-Hydroxyphenobarbital; Phenobarbital O-Glucuronide; Ornithine; oxalate(2-); Lead; Protoheme; p-hydroxyphenylpropionic acid; 3-(3-Hydroxyphenyl)Propionate Glucuronide; Phenacetin Glucuronide; hydrogenphosphate; (R)-Pantothenate; Diphosphate; L-proline; Probenecid; Probenecid Acyl Beta-D-Glucuronide; Prontosil; Prontosil Glucuronide; Propranolol; Propranolol Glucuronide; Paroxetine Mi; Paroxetine Mii; Paroxetine Mii Glucuronide; Paroxetine Mi Glucuronide; Putrescine; pitavastatin; pitavastatin-glucuronide; pravastatin; pravastatin glucuronide; R406; Lactam N-Glucuronide Of R406; R529; Glucuronide R529; R788 (Fostamatinib); Regorafenib; Repaglinide; Repaglinide Acyl-Beta-D-Glucuronide; D-ribose; Riboflavin; SKF 104557 (N-Despropyl Ropinirole); SKF 104557 Carbamyl Glucuronide; SKF 96990; SKF 96990 Glucuronide; Hydroxy Ropinirole; SKF 89124 Glucuronide; rosuvastatin; rosuvastatin-glucuronide; Salicin; Sb-611855 (Intermediate Of M3); Sb_Y (Intermediate Of M4); D-glucitol; SCH 488128; SCH 57871; SCH 57871 Glucuronide; D-serine; L-serine; Nw 1689 (N-Dealkylated Safinamide); Nw 1689 Acyl Glucuronide; Sulfathiazole; Sulfathiazole Glucuronide; Siroheme; simvastatin-acyl-glucuronide; 2-Sulfamoylacetylphenol; 2-Sulfamoylacetylphenol Glucuronide; simvastatin dihydroxy acid form; SN-38; SN38 glucuronide; sulfate; Spermidine; Sulfinpyrazone; Sulfinpyrazone Glucuronide; Sulfinpyrazone Sulfone; Sulfinpyrazone Sulfone Glucuronide; Sitagliptin; Sitagliptin M3 (Ether Glucuronide Conjugate Of A Hydroxylated Derivative); Sitagliptin M4 (N-Carbomyl Glucuronide Conjugate); Succinate; Sucrose; N-(2-Methyl-3-Chlorophenyl)-Anthranilic Acid; Taurine; taurocholate; taurochenodeoxycholate; Taurodeoxycholic acid; Troglitazone; Troglitazone Glucuronide; Thiamin; thiomethyl-sulphoxide-conjugate-acetaminophen; Thymidine; Tolfenamic Acid; Tolfenamic Acid 1A; Tolfenamic Acid 1B; Tolfenamic Acid 1X; Tolfenamic Acid 2; Tolfenamic Acid 2A; Tolfenamic Acid 3; Tolfenamic Acid 4; N-(2-Hydroxymethyl-3-Chlorophenyl)-Anthranilic Acid; N-(2-Hydroxymethyl-3-Chloro-4-Hydroxyphenyl)-Anthranilic Acid; N-(2-Formyl-3-Chlorophenyl) Anthranilic Acid; N-(2-Methyl-3- Chloro-4-Hydroxyphenyl)-Anthranilic Acid; Tolfenamic Acid M4A; N-(2-Methyl-3-Chloro-5-Hydroxyphenyl)-Anthranilic Acid; Tolfenamic Acid M5A; Tolfenamic Acid M5B; N-(2-Carboxy-3-Chlorophenyl)-Anthranilic Acid.

Boundary reactions, extracellular space, both ways: N-(2-Methyl-3-Chloro-4-Metoxyphenyl)-Anthranilic Acid; Telmisartan; Telmisartan Glucuronide; thiomethyl-conjugate-acetaminophen; Tolcapone; Tolcapone N-Acetyl Amino Metabolite; Tolcapone N-Acetyl Amino Glucuronide; Tolcapone Amine Derivative; Tolcapone Amine Glucuronide; Tolcapone 3-Beta-D-Glucuronide; Tempol 1-O-Glucuronide And 4-O-Glucoside; Tempol 4-O-Glucoside; Tempol 4-O-Glucuronide; Tempol Hydroxylamine; Trehalose; thiomethyl-sulphoxide-acetaminophen-glucuronide; uracil; Uridine; L-valine; Xanthine; Zinc.

Genes: O5S_RS0104860, O5S_RS0106845, O5S_RS0111575, O5S_RS0103650, O5S_RS0105920, O5S_RS0103560, O5S_RS0106605, O5S_RS0106850, EQ029_RS06655, WP_016931212.1, ssb, O5S_RS0105190, O5S_RS0108595, O5S_RS0109490, O5S_RS0102000, O5S_RS0105915, O5S_RS0104865, WP_016930930.1, O5S_RS0104845, dnaG, O5S_RS0107185, O5S_RS0106600, O5S_RS0101810, O5S_RS0109245, O5S_RS0104840, gyrA, O5S_RS0101890, O5S_RS0107765, O5S_RS0105900, O5S_RS0107755, O5S_RS0107810, O5S_RS0103800, O5S_RS0103480, O5S_RS0104870, O5S_RS0101780, O5S_RS0107840, O5S_RS0101945, O5S_RS0110480, O5S_RS0101695, O5S_RS0107800, fmt, O5S_RS0101985, O5S_RS0109160, O5S_RS0109460, O5S_RS0102295, O5S_RS0110140, O5S_RS0103655, O5S_RS0100095, O5S_RS0107760, O5S_RS0107745, O5S_RS0107835, O5S_RS0110490, O5S_RS0107715, O5S_RS0102285, O5S_RS0105185, O5S_RS0107130, O5S_RS0106505, O5S_RS0107790, O5S_RS0103790, O5S_RS0109325, O5S_RS0110155, O5S_RS0103670, O5S_RS0107720, tilS, O5S_RS0109365, O5S_RS0108710, O5S_RS0110305, O5S_RS0101855, O5S_RS0105890, O5S_RS0103675, O5S_RS0107830, O5S_RS0110185, O5S_RS0107825, O5S_RS0103425, O5S_RS0110180, O5S_RS0104225, O5S_RS0107805, O5S_RS0103870, O5S_RS0107750, O5S_RS0107250, O5S_RS0103875, O5S_RS0107670, O5S_RS0107785, O5S_RS0102280, O5S_RS0107700, O5S_RS0103925, O5S_RS0103745, O5S_RS0107775, O5S_RS0104800, O5S_RS0107795, O5S_RS0102100, O5S_RS0110150, O5S_RS0107300, O5S_RS0107780, O5S_RS0105195, O5S_RS0107675, O5S_RS0110440, O5S_RS0107740, O5S_RS0104830, O5S_RS0107815, O5S_RS0107710, O5S_RS0105895, O5S_RS0106510, O5S_RS0107770, O5S_RS0101870, O5S_RS0107820, O5S_RS0101860, EQ029_RS11065, O5S_RS0101895, O5S_RS0104770, O5S_RS0104775, O5S_RS0109175, O5S_RS0101000, O5S_RS0101730, O5S_RS0110165, O5S_RS0110170, O5S_RS0104875, WP_016930934.1, O5S_RS0107705, O5S_RS0107180